LPS lipid A biosynthesis in Rickettsia massiliae MTU5

Class: Bacterial outer membrane biogenesis. Proteins placed by automatic annotation (unreviewed entries).

Member: lipid-A-disaccharide synthase (EC 2.4.1.182). Genes: lpxB (RMA_0452, A8F189)
  a lipid X + a UDP-2-N,3-O-bis[(3R)-3-hydroxyacyl]-alpha-D-glucosamine = a lipid A disaccharide + UDP + H(+) [RHEA:67828]
